Glyoxylate and dicarboxylate metabolism in Erysipelothrix rhusiopathiae ATCC 19414
Subsystem of AGORA2 Erysipelothrix rhusiopathiae ATCC 19414, a genome-scale metabolic model of Erysipelothrix rhusiopathiae ATCC 19414, version 2.01. It holds 4 reactions and 3 genes.

- glyoxylate + H2O + NAD+ → 2 H+ + NADH + oxalate(2-) in the cytosol. Glyoxylate Oxidase, encoded by HMPREF0357_RS03565.
- 2-phosphonatoglycolate(3-) + H2O → glycolate + phosphate in the cytosol. Phosphoglycolate Phosphatase (EC 3.1.3.18), encoded by HMPREF0357_RS00205.
- 2-Hydroxy-3-oxopropanoate + H+ + NADH → D-glycerate + NAD+ in the cytosol. tartronate semialdehyde reductase irreversible, encoded by HMPREF0357_RS00380.
- 2-Hydroxy-3-oxopropanoate + H+ + NADPH ⇌ D-glycerate + NADP+ in the cytosol. tartronate semialdehyde reductase, NADP (EC 1.1.1.60), encoded by HMPREF0357_RS00380.